Transport, Inner Membrane in Gilliamella apicola wkB1 (part 1 of 2)
Subsystem of EMBL GEMs Gilliamella apicola wkB1, a genome-scale metabolic model of Gilliamella apicola wkB1. It holds 217 reactions and 110 genes.
The model file names no subsystems; reactions are grouped by the subsystem or pathway that their identifiers have in BiGG, VMH, KEGG or MetaCyc, so a group may be only a fragment of its pathway.

1. 1,2 diacylglycerol transport via flipping (periplasm to cytoplasm, n-C12:0) (12DGR120tipp)
   1,2-Diacyl-sn-glycerol (didodecanoyl, n-C12:0) [periplasm] → 1,2-Diacyl-sn-glycerol (didodecanoyl, n-C12:0) [cytosol]

2. 1,2 diacylglycerol transport via flipping (periplasm to cytoplasm, n-C14:0) (12DGR140tipp)
   1,2-Diacyl-sn-glycerol (ditetradecanoyl, n-C14:0) [periplasm] → 1,2-Diacyl-sn-glycerol (ditetradecanoyl, n-C14:0) [cytosol]

3. 1,2 diacylglycerol transport via flipping (periplasm to cytoplasm, n-C14:1) (12DGR141tipp)
   1,2-Diacyl-sn-glycerol (ditetradec-7-enoyl, n-C14:1) [periplasm] → 1,2-Diacyl-sn-glycerol (ditetradec-7-enoyl, n-C14:1) [cytosol]

4. 1,2 diacylglycerol transport via flipping (periplasm to cytoplasm, n-C16:0) (12DGR160tipp)
   1,2-Diacyl-sn-glycerol (dihexadecanoyl, n-C16:0) [periplasm] → 1,2-Diacyl-sn-glycerol (dihexadecanoyl, n-C16:0) [cytosol]

5. 1,2 diacylglycerol transport via flipping (periplasm to cytoplasm, n-C16:1) (12DGR161tipp)
   1,2-Diacyl-sn-glycerol (dihexadec-9-enoyl, n-C16:1) [periplasm] → 1,2-Diacyl-sn-glycerol (dihexadec-9-enoyl, n-C16:1) [cytosol]

6. 1,2 diacylglycerol transport via flipping (periplasm to cytoplasm, n-C18:0) (12DGR180tipp)
   1,2-Diacyl-sn-glycerol (dioctadecanoyl, n-C18:0) [periplasm] → 1,2-Diacyl-sn-glycerol (dioctadecanoyl, n-C18:0) [cytosol]

7. 1,2 diacylglycerol transport via flipping (periplasm to cytoplasm, n-C18:1) (12DGR181tipp)
   1,2-Diacyl-sn-glycerol (dioctadec-11-enoyl, n-C18:1) [periplasm] → 1,2-Diacyl-sn-glycerol (dioctadec-11-enoyl, n-C18:1) [cytosol]

8. (R)-Propane-1,2-diol facilitated transport (periplasm) (12PPDRtpp)
   (R)-Propane-1,2-diol [periplasm] ⇌ (R)-Propane-1,2-diol [cytosol]

9. (S)-Propane-1,2-diol facilitated transport (periplasm) (12PPDStpp)
   (S)-Propane-1,2-diol [periplasm] ⇌ (S)-Propane-1,2-diol [cytosol]

10. 2-Acyl-sn-glycero-3-phosphatidate (n-C12:0) transporter via facilitated diffusion (periplasm) (2AGPA120tipp)
   2-dodecanoyl-sn-glycerol 3-phosphate [periplasm] → 2-dodecanoyl-sn-glycerol 3-phosphate [cytosol]
   Genes: lplT

11. 2-Acyl-sn-glycero-3-phosphatidate (n-C14:0) transporter via facilitated diffusion (periplasm) (2AGPA140tipp)
   2-tetradecanoyl-sn-glycerol 3-phosphate [periplasm] → 2-tetradecanoyl-sn-glycerol 3-phosphate [cytosol]
   Genes: lplT

12. 2-Acyl-sn-glycero-3-phosphatidate (n-C14:1) transporter via facilitated diffusion (periplasm) (2AGPA141tipp)
   2-tetradec-7-enoyl-sn-glycerol 3-phosphate [periplasm] → 2-tetradec-7-enoyl-sn-glycerol 3-phosphate [cytosol]
   Genes: lplT

13. 2-Acyl-sn-glycero-3-phosphatidate (n-C16:1) transporter via facilitated diffusion (periplasm) (2AGPA161tipp)
   2-hexadec-9-enoyl-sn-glycerol 3-phosphate [periplasm] → 2-hexadec-9-enoyl-sn-glycerol 3-phosphate [cytosol]
   Genes: lplT

14. 2-Acyl-sn-glycero-3-phosphatidate (n-C18:1) transporter via facilitated diffusion (periplasm) (2AGPA181tipp)
   2-octadec-11-enoyl-sn-glycerol 3-phosphate [periplasm] → 2-octadec-11-enoyl-sn-glycerol 3-phosphate [cytosol]
   Genes: lplT

15. 2-Acyl-sn-glycero-3-phosphoethanolamine (n-C12:0) transporter via facilitated diffusion (periplasm) (2AGPE120tipp)
   2-Acyl-sn-glycero-3-phosphoethanolamine (n-C12:0) [periplasm] → 2-Acyl-sn-glycero-3-phosphoethanolamine (n-C12:0) [cytosol]
   Genes: lplT

16. 2-Acyl-sn-glycero-3-phosphoethanolamine (n-C14:0) transporter via facilitated diffusion (periplasm) (2AGPE140tipp)
   2-Acyl-sn-glycero-3-phosphoethanolamine (n-C14:0) [periplasm] → 2-Acyl-sn-glycero-3-phosphoethanolamine (n-C14:0) [cytosol]
   Genes: lplT

17. 2-Acyl-sn-glycero-3-phosphoethanolamine (n-C14:1) transporter via facilitated diffusion (periplasm) (2AGPE141tipp)
   2-Acyl-sn-glycero-3-phosphoethanolamine (n-C14:1) [periplasm] → 2-Acyl-sn-glycero-3-phosphoethanolamine (n-C14:1) [cytosol]
   Genes: lplT

18. 2-Acyl-sn-glycero-3-phosphoethanolamine (n-C16:0) transporter via facilitated diffusion (periplasm) (2AGPE160tipp)
   2-Acyl-sn-glycero-3-phosphoethanolamine (n-C16:0) [periplasm] → 2-Acyl-sn-glycero-3-phosphoethanolamine (n-C16:0) [cytosol]
   Genes: lplT

19. 2-Acyl-sn-glycero-3-phosphoethanolamine (n-C16:1) transporter via facilitated diffusion (periplasm) (2AGPE161tipp)
   2-Acyl-sn-glycero-3-phosphoethanolamine (n-C16:1) [periplasm] → 2-Acyl-sn-glycero-3-phosphoethanolamine (n-C16:1) [cytosol]
   Genes: lplT

20. 2-Acyl-sn-glycero-3-phosphoethanolamine (n-C18:0) transporter via facilitated diffusion (periplasm) (2AGPE180tipp)
   2-Acyl-sn-glycero-3-phosphoethanolamine (n-C18:0) [periplasm] → 2-Acyl-sn-glycero-3-phosphoethanolamine (n-C18:0) [cytosol]
   Genes: lplT

21. 2-Acyl-sn-glycero-3-phosphoethanolamine (n-C18:1) transporter via facilitated diffusion (periplasm) (2AGPE181tipp)
   2-Acyl-sn-glycero-3-phosphoethanolamine (n-C18:1) [periplasm] → 2-Acyl-sn-glycero-3-phosphoethanolamine (n-C18:1) [cytosol]
   Genes: lplT

22. 2-Acyl-sn-glycero-3-phosphoglycerol (n-C12:0) transporter via facilitated diffusion (periplasm) (2AGPG120tipp)
   2-Acyl-sn-glycero-3-phosphoglycerol (n-C12:0) [periplasm] → 2-Acyl-sn-glycero-3-phosphoglycerol (n-C12:0) [cytosol]
   Genes: lplT

23. 2-Acyl-sn-glycero-3-phosphoglycerol (n-C14:0) transporter via facilitated diffusion (periplasm) (2AGPG140tipp)
   2-Acyl-sn-glycero-3-phosphoglycerol (n-C14:0) [periplasm] → 2-Acyl-sn-glycero-3-phosphoglycerol (n-C14:0) [cytosol]
   Genes: lplT

24. 2-Acyl-sn-glycero-3-phosphoglycerol (n-C14:1) transporter via facilitated diffusion (periplasm) (2AGPG141tipp)
   2-Acyl-sn-glycero-3-phosphoglycerol (n-C14:1) [periplasm] → 2-Acyl-sn-glycero-3-phosphoglycerol (n-C14:1) [cytosol]
   Genes: lplT

25. 2-Acyl-sn-glycero-3-phosphoglycerol (n-C16:0) transporter via facilitated diffusion (periplasm) (2AGPG160tipp)
   2-Acyl-sn-glycero-3-phosphoglycerol (n-C16:0) [periplasm] → 2-Acyl-sn-glycero-3-phosphoglycerol (n-C16:0) [cytosol]
   Genes: lplT

26. 2-Acyl-sn-glycero-3-phosphoglycerol (n-C16:1) transporter via facilitated diffusion (periplasm) (2AGPG161tipp)
   2-Acyl-sn-glycero-3-phosphoglycerol (n-C16:1) [periplasm] → 2-Acyl-sn-glycero-3-phosphoglycerol (n-C16:1) [cytosol]
   Genes: lplT

27. 2-Acyl-sn-glycero-3-phosphoglycerol (n-C18:0) transporter via facilitated diffusion (periplasm) (2AGPG180tipp)
   2-Acyl-sn-glycero-3-phosphoglycerol (n-C18:0) [periplasm] → 2-Acyl-sn-glycero-3-phosphoglycerol (n-C18:0) [cytosol]
   Genes: lplT

28. 2-Acyl-sn-glycero-3-phosphoglycerol (n-C18:1) transporter via facilitated diffusion (periplasm) (2AGPG181tipp)
   2-Acyl-sn-glycero-3-phosphoglycerol (n-C18:1) [periplasm] → 2-Acyl-sn-glycero-3-phosphoglycerol (n-C18:1) [cytosol]
   Genes: lplT

29. 3-hydroxypropionate transport via proton symport (periplasm) (3HPPtpp)
   3-Hydroxypropanoate [cytosol] + H+ [cytosol] → 3-Hydroxypropanoate [periplasm] + H+ [periplasm]

30. 3 Phospho D glycerate phosphate antiporter periplasm (3PGt6pp)
   Phosphate [cytosol] + 3-Phospho-D-glycerate [periplasm] → 3-Phospho-D-glycerate [cytosol] + Phosphate [periplasm]

31. 4 hydroxyphenylacetate transport in via proton symport periplasm (4HOXPACt2pp)
   H+ [periplasm] + 4-Hydroxyphenylacetate [periplasm] → H+ [cytosol] + 4-Hydroxyphenylacetate [cytosol]
   Genes: GAPWK_RS07580

32. 4-hydroxy-L-threonine transport (4HTHRtrpp)
   H+ [periplasm] + 4-Hydroxy-L-threonine [periplasm] ⇌ 4-Hydroxy-L-threonine [cytosol] + H+ [cytosol]

33. 5-Dehydro-D-gluconate transport via proton symport, reversible (periplasm) (5DGLCNt2rpp)
   5-Dehydro-D-gluconate [periplasm] + H+ [periplasm] ⇌ 5-Dehydro-D-gluconate [cytosol] + H+ [cytosol]

34. 5-Methylthio-D-ribose transport via proton symport (periplasm) (5MTRtpp)
   5-Methylthio-D-ribose [cytosol] + H+ [cytosol] → 5-Methylthio-D-ribose [periplasm] + H+ [periplasm]

35. Acetoacetate transport via proton symport  (periplasm) (ACACt2pp)
   Acetoacetate [periplasm] + H+ [periplasm] ⇌ Acetoacetate [cytosol] + H+ [cytosol]

36. Acetaldehyde reversible transport (periplasm) (ACALDtpp)
   Acetaldehyde [periplasm] ⇌ Acetaldehyde [cytosol]
   Genes: none (spontaneous)

37. N-Acetyl-D-glucosamine transport via PEP:Pyr PTS  (periplasm) (ACGAptspp)
   Phosphoenolpyruvate [cytosol] + N-Acetyl-D-glucosamine [periplasm] → N-Acetyl-D-glucosamine 6-phosphate [cytosol] + Pyruvate [cytosol]
   Genes: ptsH and nagE

38. N-acetyl-D-mannosamine transport via PTS  (periplasm) (ACMANAptspp)
   Phosphoenolpyruvate [cytosol] + N-Acetyl-D-mannosamine [periplasm] → N-Acetyl-D-mannosamine 6-phosphate [cytosol] + Pyruvate [cytosol]
   Genes: (GAPWK_RS01535 and GAPWK_RS01540 and WP_025314648.1 and ptsH) or (GAPWK_RS01535 and GAPWK_RS01540 and WP_025314648.1 and ptsH and ptsI)

39. N-acetylneuraminate proton symport (periplasm) (ACNAMt2pp)
   N-Acetylneuraminate [periplasm] + H+ [periplasm] → N-Acetylneuraminate [cytosol] + H+ [cytosol]
   Genes: GAPWK_RS09580

40. O-Acetyl-L-serine export via facilitated transport (ACSERtpp)
   O-Acetyl-L-serine [cytosol] → O-Acetyl-L-serine [periplasm]
   Genes: GAPWK_RS01000 or GAPWK_RS11370

41. Adenine transport via proton symport (reversible) (periplasm) (ADEt2rpp)
   Adenine [periplasm] + H+ [periplasm] ⇌ Adenine [cytosol] + H+ [cytosol]
   Genes: GAPWK_RS12860

42. Adenosine transport in via proton symport (periplasm) (ADNt2pp)
   Adenosine [periplasm] + H+ [periplasm] ⇌ Adenosine [cytosol] + H+ [cytosol]
   Genes: GAPWK_RS04075 or GAPWK_RS09375

43. 2-oxoglutarate reversible transport via symport (periplasm) (AKGt2rpp)
   2-Oxoglutarate [periplasm] + H+ [periplasm] ⇌ 2-Oxoglutarate [cytosol] + H+ [cytosol]

44. L-alanine transport in via proton symport (periplasm) (ALAt2pp)
   L-Alanine [periplasm] + H+ [periplasm] → L-Alanine [cytosol] + H+ [cytosol]
   Genes: cycA

45. D-allose transport via ABC system (periplasm) (ALLabcpp)
   ATP [cytosol] + H2O [cytosol] + D-Allose [periplasm] → ADP [cytosol] + D-Allose [cytosol] + H+ [cytosol] + Phosphate [cytosol]

46. Allantoin transport in via proton symport (periplasm) (ALLTNt2rpp)
   Allantoin [periplasm] + H+ [periplasm] ⇌ Allantoin [cytosol] + H+ [cytosol]

47. Arbutin transport via PEP:Pyr PTS (periplasm) (ARBTptspp)
   Phosphoenolpyruvate [cytosol] + Arbutin [periplasm] → Arbutin 6-phosphate [cytosol] + Pyruvate [cytosol]
   Genes: (GAPWK_RS09190 and ptsH and ptsI) or (ptsH and ptsI and GAPWK_RS13260)

48. L-ascorbate transport via PEP:Pyr PTS (periplasm) (ASCBptspp)
   Phosphoenolpyruvate [cytosol] + L-Ascorbate [periplasm] → L-ascorbate-6-phosphate [cytosol] + Pyruvate [cytosol]
   Genes: GAPWK_RS01830 and GAPWK_RS12035 and GAPWK_RS12040 and ptsH and ptsI

49. Arsenite transporter via sodium antiport (periplasm) (ASO3t4pp)
   Arsenite [cytosol] + Sodium [periplasm] → Sodium [cytosol] + Arsenite [periplasm]

50. Arsenate reversible transport via symport (periplasm) (ASO4rt2rpp)
   H+ [periplasm] + Arsenate [periplasm] ⇌ Arsenate [cytosol] + H+ [cytosol]

51. L-aspartate transport via ABC system (periplasm) (ASPabcpp), EC 3.6.3.21
   ATP [cytosol] + H2O [cytosol] + L-Aspartate [periplasm] → ADP [cytosol] + L-Aspartate [cytosol] + H+ [cytosol] + Phosphate [cytosol]
   Genes: GAPWK_RS03435 and GAPWK_RS03440 and GAPWK_RS03445 and GAPWK_RS03450

52. L-aspartate transport in via proton symport (periplasm) (ASPt2pp)
   L-Aspartate [periplasm] + H+ [periplasm] → L-Aspartate [cytosol] + H+ [cytosol]
   Genes: gltP

53. Beta-alanine transport in via proton symport (periplasm) (BALAt2pp)
   Beta-Alanine [periplasm] + H+ [periplasm] → Beta-Alanine [cytosol] + H+ [cytosol]
   Genes: cycA

54. Benzoate transport in via proton symport (periplasm) (BZt1pp)
   H+ [periplasm] + Benzoate [periplasm] → H+ [cytosol] + Benzoate [cytosol]
   Genes: GAPWK_RS08885

55. Chitobiose transport via PEP:Pyr PTS (periplasm) (CHTBSptspp)
   Phosphoenolpyruvate [cytosol] + N,N'-diacetylchitobiose [periplasm] → Diacetylchitobiose-6-phosphate [cytosol] + Pyruvate [cytosol]
   Genes: ptsI

56. Citrate transport periplasm (CITtupp)
   Citrate [periplasm] → Citrate [cytosol]

57. CO2 transporter via diffusion (periplasm) (CO2tpp)
   CO2 [periplasm] ⇌ CO2 [cytosol]
   Genes: none (spontaneous)

58. D-carnitine outward transport (H+ antiport) (CRNDt2rpp)
   D-Carnitine [periplasm] + H+ [periplasm] ⇌ D-Carnitine [cytosol] + H+ [cytosol]
   Genes: GAPWK_RS01805 or proP

59. L-carnitine outward transport (H+ antiport) (CRNt2rpp)
   L-Carnitine [periplasm] + H+ [periplasm] ⇌ L-Carnitine [cytosol] + H+ [cytosol]
   Genes: GAPWK_RS01805 or proP

60. Cytosine transport in via proton symport (periplasm) (CSNt2pp)
   Cytosine [periplasm] + H+ [periplasm] → Cytosine [cytosol] + H+ [cytosol]

61. Crotonobetaine transport via ABC system (periplasm) (CTBTabcpp)
   ATP [cytosol] + H2O [cytosol] + Crotonobetaine [periplasm] → ADP [cytosol] + Crotonobetaine [cytosol] + H+ [cytosol] + Phosphate [cytosol]

62. Cronobetaine outward transport (H+ antiport) (CTBTt2rpp)
   Crotonobetaine [periplasm] + H+ [periplasm] ⇌ Crotonobetaine [cytosol] + H+ [cytosol]
   Genes: GAPWK_RS01805 or proP

63. L-cysteine export via ABC system (cytoplasm to periplasm) (CYSabc2pp), EC 3.6.3.21
   ATP [cytosol] + L-Cysteine [cytosol] + H2O [cytosol] → ADP [cytosol] + H+ [cytosol] + Phosphate [cytosol] + L-Cysteine [periplasm]
   Genes: WP_025314903.1 and cydC

64. L-cysteine export via facilitated transport (CYStpp)
   L-Cysteine [cytosol] → L-Cysteine [periplasm]
   Genes: GAPWK_RS01000 or GAPWK_RS11370

65. Cytidine transport in via proton symport (periplasm) (CYTDt2pp)
   Cytidine [periplasm] + H+ [periplasm] ⇌ Cytidine [cytosol] + H+ [cytosol]
   Genes: GAPWK_RS04075 or GAPWK_RS09375

66. Deoxyadenosine transport in via proton symport (periplasm) (DADNt2pp)
   Deoxyadenosine [periplasm] + H+ [periplasm] → Deoxyadenosine [cytosol] + H+ [cytosol]
   Genes: GAPWK_RS09375

67. D-alanine transport in via proton symport (periplasm) (DALAt2pp)
   D-Alanine [periplasm] + H+ [periplasm] → D-Alanine [cytosol] + H+ [cytosol]
   Genes: cycA

68. M-diaminopimelic acid ABC transport (periplasm) (DAPabcpp)
   ATP [cytosol] + H2O [cytosol] + Meso-2,6-Diaminoheptanedioate [periplasm] → Meso-2,6-Diaminoheptanedioate [cytosol] + ADP [cytosol] + H+ [cytosol] + Phosphate [cytosol]

69. Deoxycytidine transport in via proton symport (periplasm) (DCYTt2pp)
   Deoxycytidine [periplasm] + H+ [periplasm] → Deoxycytidine [cytosol] + H+ [cytosol]
   Genes: GAPWK_RS09375

70. 2-dehydro-3-deoxy-D-gluconate transport via proton symport, reversible (periplasm) (DDGLCNt2rpp)
   2-Dehydro-3-deoxy-D-gluconate [periplasm] + H+ [periplasm] ⇌ 2-Dehydro-3-deoxy-D-gluconate [cytosol] + H+ [cytosol]

71. Deoxyguanosine transport in via proton symport (periplasm) (DGSNt2pp)
   Deoxyguanosine [periplasm] + H+ [periplasm] → Deoxyguanosine [cytosol] + H+ [cytosol]
   Genes: GAPWK_RS09375

72. Dihydroxyacetone transport via facilitated diffusion (periplasm) (DHAtpp)
   Dihydroxyacetone [periplasm] ⇌ Dihydroxyacetone [cytosol]

73. Deoxyinosine transport in via proton symport (periplasm) (DINSt2pp)
   Deoxyinosine [periplasm] + H+ [periplasm] → Deoxyinosine [cytosol] + H+ [cytosol]
   Genes: GAPWK_RS09375

74. D-lactate transport via proton symport (periplasm) (D_LACt2pp)
   H+ [periplasm] + D-Lactate [periplasm] ⇌ H+ [cytosol] + D-Lactate [cytosol]

75. Deoxy D ribose transport via proton symport periplasm (DRIBtpp)
   H+ [periplasm] + Deoxyribose [periplasm] ⇌ H+ [cytosol] + Deoxyribose [cytosol]
   Genes: fucP

76. D-serine transport in via proton symport (periplasm) (DSERt2pp)
   H+ [periplasm] + D-Serine [periplasm] → H+ [cytosol] + D-Serine [cytosol]
   Genes: cycA

77. Deoxyuridine transport in via proton symport (periplasm) (DURIt2pp)
   Deoxyuridine [periplasm] + H+ [periplasm] → Deoxyuridine [cytosol] + H+ [cytosol]
   Genes: GAPWK_RS09375

78. 1-deoxy-d-xyluose transport (DXYLUDtpp)
   H+ [periplasm] + 1-deoxy-D-xylulose [periplasm] → 1-deoxy-D-xylulose [cytosol] + H+ [cytosol]

79. Ethanesulfonate transport via ABC system (periplasm) (ETHSO3abcpp)
   ATP [cytosol] + H2O [cytosol] + Ethanesulfonate [periplasm] → ADP [cytosol] + Ethanesulfonate [cytosol] + H+ [cytosol] + Phosphate [cytosol]

80. Ethanol reversible transport via diffusion (periplasm) (ETOHtrpp)
   Ethanol [periplasm] ⇌ Ethanol [cytosol]
   Genes: none (spontaneous)

81. Fructose-6-phosphate transport via phosphate antiport (periplasm) (F6Pt6_2pp)
   2 Phosphate [cytosol] + D-Fructose 6-phosphate [periplasm] → D-Fructose 6-phosphate [cytosol] + 2 Phosphate [periplasm]

82. Formaldehyde transport via diffusion (periplasm) (FALDtpp)
   Formaldehyde [periplasm] ⇌ Formaldehyde [cytosol]
   Genes: none (spontaneous)

83. Iron (II) transport via ABC system (GTP) (periplasm) (FE2Gabcpp)
   GTP [cytosol] + H2O [cytosol] + Fe2+ [periplasm] → Fe2+ [cytosol] + GDP [cytosol] + H+ [cytosol] + Phosphate [cytosol]
   Genes: ychF

84. Iron (III) transport via ABC system (GTP) (periplasm) (FE3Gabcpp)
   GTP [cytosol] + H2O [cytosol] + Fe3+ [periplasm] → Fe3+ [cytosol] + GDP [cytosol] + H+ [cytosol] + Phosphate [cytosol]
   Genes: ychF

85. Enterochelin transport (secretion) (FEENTERtpp)
   Enterochelin [cytosol] + H+ [periplasm] → H+ [cytosol] + Enterochelin [periplasm]

86. Formamide transport (FOAMtrpp)
   Formamide [cytosol] ⇌ Formamide [periplasm]

87. Fructose transport via PEP:Pyr PTS (f6p generating) (periplasm) (FRUpts2pp)
   Phosphoenolpyruvate [cytosol] + D-Fructose [periplasm] → D-Fructose 6-phosphate [cytosol] + Pyruvate [cytosol]
   Genes: (GAPWK_RS01535 and GAPWK_RS01540 and WP_025314648.1 and ptsH) or (GAPWK_RS01535 and GAPWK_RS01540 and WP_025314648.1 and ptsH and ptsI)

88. D-fructose transport via PEP:Pyr PTS (periplasm) (FRUptspp)
   Phosphoenolpyruvate [cytosol] + D-Fructose [periplasm] → D-Fructose 1-phosphate [cytosol] + Pyruvate [cytosol]
   Genes: (fruB and fruA and ptsH) or (fruB and fruA and ptsH and ptsI)

89. D-fructuronate transport via proton symport, reversible (periplasm) (FRUURt2rpp)
   D-Fructuronate [periplasm] + H+ [periplasm] ⇌ D-Fructuronate [cytosol] + H+ [cytosol]

90. L-fucose transport via proton symport (periplasm) (FUCtpp)
   L-Fucose [periplasm] + H+ [periplasm] ⇌ L-Fucose [cytosol] + H+ [cytosol]
   Genes: fucP

91. Glucose-6-phosphate transport via phosphate antiport (periplasm) (G6Pt6_2pp)
   2 Phosphate [cytosol] + D-Glucose 6-phosphate [periplasm] → D-Glucose 6-phosphate [cytosol] + 2 Phosphate [periplasm]

92. L-galactonate transport via proton symport (periplasm) (GALCTNLt2pp)
   L-Galactonate [periplasm] + H+ [periplasm] → L-Galactonate [cytosol] + H+ [cytosol]
   Genes: WP_025315233.1

93. D-galactonate transport via proton symport (periplasm) (GALCTNt2pp)
   D-Galactonate [periplasm] + H+ [periplasm] → D-Galactonate [cytosol] + H+ [cytosol]

94. D-galactarte transport via proton symport, reversible (periplasm) (GALCTt2rpp)
   D-Galactarate [periplasm] + H+ [periplasm] ⇌ D-Galactarate [cytosol] + H+ [cytosol]
   Genes: GAPWK_RS01985 or GAPWK_RS12475

95. Galactitol transport via PEP:Pyr PTS (periplasm) (GALTptspp)
   Phosphoenolpyruvate [cytosol] + Galactitol [periplasm] → Galactitol 1-phosphate [cytosol] + Pyruvate [cytosol]
   Genes: (gatB and GAPWK_RS00910 and GAPWK_RS02610 and ptsH and ptsI) or (gatB and GAPWK_RS00910 and ptsH and ptsI and gatA)

96. D-galacturonate transport via proton symport, reversible (periplasm) (GALURt2rpp)
   D-Galacturonate [periplasm] + H+ [periplasm] ⇌ D-Galacturonate [cytosol] + H+ [cytosol]
   Genes: GAPWK_RS11305

97. D-glucosamine transport via PEP:Pyr PTS (periplasm) (GAMptspp)
   Phosphoenolpyruvate [cytosol] + D-Glucosamine [periplasm] → D-Glucosamine 6-phosphate [cytosol] + Pyruvate [cytosol]
   Genes: (GAPWK_RS01535 and GAPWK_RS01540 and WP_025314648.1 and ptsH) or (GAPWK_RS01535 and GAPWK_RS01540 and WP_025314648.1 and ptsH and ptsI)

98. D-gluconate transport via proton symport, reversible (periplasm) (GLCNt2rpp)
   D-Gluconate [periplasm] + H+ [periplasm] ⇌ D-Gluconate [cytosol] + H+ [cytosol]
   Genes: dsdX or gntT

99. D-glucose transport via PEP:Pyr PTS (periplasm) (GLCptspp)
   Phosphoenolpyruvate [cytosol] + D-Glucose [periplasm] → D-Glucose 6-phosphate [cytosol] + Pyruvate [cytosol]
   Genes: (ptsH and crr) or (GAPWK_RS01535 and GAPWK_RS01540 and WP_025314648.1 and ptsH) or (GAPWK_RS01535 and GAPWK_RS01540 and WP_025314648.1 and ptsH and ptsI)

100. D-glucarate transport via proton symport, reversible (periplasm) (GLCRt2rpp)
   D-Glucarate [periplasm] + H+ [periplasm] ⇌ D-Glucarate [cytosol] + H+ [cytosol]
   Genes: GAPWK_RS01985 or GAPWK_RS12475

101. D-glucuronate transport via proton symport, reversible (periplasm) (GLCURt2rpp)
   D-Glucuronate [periplasm] + H+ [periplasm] ⇌ D-Glucuronate [cytosol] + H+ [cytosol]
   Genes: GAPWK_RS11305

102. L-glutamine transport via ABC system (periplasm) (GLNabcpp), EC 3.6.3.21
   ATP [cytosol] + H2O [cytosol] + L-Glutamine [periplasm] → ADP [cytosol] + L-Glutamine [cytosol] + H+ [cytosol] + Phosphate [cytosol]
   Genes: (GAPWK_RS04425 and GAPWK_RS12530 and GAPWK_RS12540) or (GAPWK_RS04425 and GAPWK_RS12530 and WP_080692534.1)

103. L-glutamate transport via ABC system (periplasm) (GLUabcpp), EC 3.6.3.21
   ATP [cytosol] + H2O [cytosol] + L-Glutamate [periplasm] → ADP [cytosol] + L-Glutamate [cytosol] + H+ [cytosol] + Phosphate [cytosol]
   Genes: GAPWK_RS03435 and GAPWK_RS03440 and GAPWK_RS03445 and GAPWK_RS03450

104. 4-aminobutyrate/glutamate antiport (periplasm) (GLUABUTt7pp)
   4-Aminobutanoate [cytosol] + L-Glutamate [periplasm] ⇌ L-Glutamate [cytosol] + 4-Aminobutanoate [periplasm]
   Genes: GAPWK_RS02075

105. L-glutamate transport via proton symport, reversible (periplasm) (GLUt2rpp)
   L-Glutamate [periplasm] + H+ [periplasm] ⇌ L-Glutamate [cytosol] + H+ [cytosol]
   Genes: gltP

106. Na+/glutamate symport (periplasm) (GLUt4pp)
   L-Glutamate [periplasm] + Sodium [periplasm] → L-Glutamate [cytosol] + Sodium [cytosol]
   Genes: gltS

107. Glyceraldehyde facilitated diffusion (periplasm) (GLYALDtpp)
   D-Glyceraldehyde [periplasm] ⇌ D-Glyceraldehyde [cytosol]

108. Glycine betaine transport via proton symport (periplasm) (GLYBt2pp)
   Glycine betaine [periplasm] + H+ [periplasm] → Glycine betaine [cytosol] + H+ [cytosol]
   Genes: proP

109. Sn-Glycerol 2-phosphate transport via ABC system (periplasm) (GLYC2Pabcpp)
   ATP [cytosol] + H2O [cytosol] + Glycerol 2-phosphate [periplasm] → ADP [cytosol] + Glycerol 2-phosphate [cytosol] + H+ [cytosol] + Phosphate [cytosol]

110. D-glycerate transport via proton symport, reversible (periplasm) (GLYCAt2rpp)
   (R)-Glycerate [periplasm] + H+ [periplasm] ⇌ (R)-Glycerate [cytosol] + H+ [cytosol]
   Genes: GAPWK_RS01985 or GAPWK_RS12475

111. Glycerol transport via channel (periplasm) (GLYCtpp)
   Glycerol [cytosol] ⇌ Glycerol [periplasm]
   Genes: none (spontaneous)

112. Glycine transport in via proton symport (periplasm) (GLYt2pp)
   Glycine [periplasm] + H+ [periplasm] → Glycine [cytosol] + H+ [cytosol]
   Genes: cycA

113. Guanosine transport in via proton symport (periplasm) (GSNt2pp)
   Guanosine [periplasm] + H+ [periplasm] → Guanosine [cytosol] + H+ [cytosol]
   Genes: GAPWK_RS09375

114. Glutathione export via ABC system (cytoplasm to periplasm) (GTHRDabc2pp)
   ATP [cytosol] + Reduced glutathione [cytosol] + H2O [cytosol] → ADP [cytosol] + H+ [cytosol] + Phosphate [cytosol] + Reduced glutathione [periplasm]
   Genes: WP_025314903.1 and cydC

115. H2O transport via diffusion (periplasm) (H2Otpp)
   H2O [periplasm] ⇌ H2O [cytosol]
   Genes: none (spontaneous)

116. H2s transport (periplasm) (H2St1pp)
   Hydrogen sulfide [cytosol] → Hydrogen sulfide [periplasm]
   Genes: none (spontaneous)

117. 3-hydroxycinnamic acid transport via proton symport, reversible (periplasm) (HCINNMt2rpp)
   3-hydroxycinnamic acid [periplasm] + H+ [periplasm] ⇌ 3-hydroxycinnamic acid [cytosol] + H+ [cytosol]